Isoprenoid biosynthesis in Caldanaerobacter subterraneus sub tengcongensis MB4

Genome GCF_000007085.1 (Clostridia); 9 of 18 orthologous groups present.

- GpsA, Glycerol-3-phosphate dehydrogenase (COG0240; EC 1.1.1.94): TTE_RS04435 (WP_011025299.1, 366 aa), TTE_RS07725 (WP_011025845.1, 330 aa)
  (1) sn-glycerol 3-phosphate + NAD(+) = dihydroxyacetone phosphate + NADH + H(+). (2) sn-glycerol 3-phosphate + NADP(+) = dihydroxyacetone phosphate + NADPH + H(+)
- DAK1, Dihydroxyacetone kinase (COG2376; EC 2.7.1.29;EC 2.7.1.121): TTE_RS09580 (WP_009610955.1, 212 aa), TTE_RS09585 (WP_009610950.1, 332 aa)
  dihydroxyacetone + ATP = dihydroxyacetone phosphate + ADP + H(+); dihydroxyacetone + phosphoenolpyruvate = dihydroxyacetone phosphate + pyruvate
- Dxr, 1-deoxy-D-xylulose 5-phosphate reductoisomerase (COG0743; EC 1.1.1.267): TTE_RS06700 (WP_009611039.1, 382 aa)
  2-C-methyl-D-erythritol 4-phosphate + NADP(+) = 1-deoxy-D-xylulose 5-phosphate + NADPH + H(+)
- IspA, Geranylgeranyl pyrophosphate synthase (COG0142; EC 2.5.1.10): TTE_RS06175 (WP_011025610.1, 294 aa), TTE_RS11880 (WP_009609724.1, 322 aa)
  isopentenyl diphosphate + (2E)-geranyl diphosphate = (2E,6E)-farnesyl diphosphate + diphosphate
- IspD, 2-C-methyl-D-erythritol 4-phosphate cytidylyltransferase (COG1211; EC 2.7.7.60): TTE_RS11090 (WP_011026366.1, 227 aa)
  2-C-methyl-D-erythritol 4-phosphate + CTP + H(+) = 4-CDP-2-C-methyl-D-erythritol + diphosphate
- IspE, 4-diphosphocytidyl-2-C-methyl-D-erythritol 2-phosphate synthase (COG1947; EC 2.7.1.148): TTE_RS12235 (WP_011026560.1, 287 aa)
  4-CDP-2-C-methyl-D-erythritol + ATP = 4-CDP-2-C-methyl-D-erythritol 2-phosphate + ADP + H(+)
- IspF, 2-C-methyl-D-erythritol 2,4-cyclodiphosphate synthase (COG0245; EC 4.6.1.12): TTE_RS11080 (WP_011026364.1, 160 aa)
  4-CDP-2-C-methyl-D-erythritol 2-phosphate = 2-C-methyl-D-erythritol 2,4-cyclic diphosphate + CMP
- IspG, 4-hydroxy-3-methylbut-2-enyl diphosphate synthase IspG/GcpE (COG0821; EC 1.17.7.1;EC 1.17.7.3): TTE_RS06690 (WP_009611035.1, 352 aa)
  (2E)-4-hydroxy-3-methylbut-2-enyl diphosphate + 2 oxidized [2Fe-2S]-[ferredoxin] + H2O = 2-C-methyl-D-erythritol 2,4-cyclic diphosphate + 2 reduced [2Fe-2S]-[ferredoxin] + H(+); (2E)-4-hydroxy-3-methylbut-2-enyl diphosphate + oxidized [flavodoxin] + H2O + 2 H(+) = 2-C-methyl-D-erythritol 2,4-cyclic diphosphate + reduced [flavodoxin]
- IspH, 4-Hydroxy-3-methylbut-2-enyl diphosphate reductase IspH (COG0761; EC 1.17.7.4): TTE_RS06450 (WP_011025647.1, 288 aa)
  (1) isopentenyl diphosphate + 2 oxidized [2Fe-2S]-[ferredoxin] + H2O = (2E)-4-hydroxy-3-methylbut-2-enyl diphosphate + 2 reduced [2Fe-2S]-[ferredoxin] + 2 H(+). (2) dimethylallyl diphosphate + 2 oxidized [2Fe-2S]-[ferredoxin] + H2O = (2E)-4-hydroxy-3-methylbut-2-enyl diphosphate + 2 reduced [2Fe-2S]-[ferredoxin] + 2 H(+)
Not found in this genome: GlpA (COG0578), GldA (COG0371), PksG (COG3425), HMG1 (COG1257), ERG12 (COG1577), ERG8 (COG3890), MVD1 (COG3407), Idi (COG1443), LldD (COG1304)
